RNA biosynthesis > RNA polymerase II-dependent transcription > transcription co-activation > MEDIATOR complex > head module > component MED19
Aquilegia oxysepala, MapMan bin assignment (PLAZA 5.0)

Identifier: 15.3.4.4.1.6
Parent bin: RNA biosynthesis > RNA polymerase II-dependent transcription > transcription co-activation > MEDIATOR complex > head module

Genes assigned to this bin (3):
- Aqoxy3G03183
- Aqoxy6G02291
- Aqoxy4G01449
